Chromatin organisation > post-translational histone modification > histone acetylation > NuA4 histone acetyltransferase complex > assembly platform > assembly platform component TRA1
Brassica oleracea, MapMan bin assignment (PLAZA 5.0)

Identifier: 12.3.1.1.2.2
Parent bin: Chromatin organisation > post-translational histone modification > histone acetylation > NuA4 histone acetyltransferase complex > assembly platform

Genes assigned to this bin (3):
- BolC1t00282H
- BolC3t18143H
- BolC9t54256H
